Membrane Metabolism in Oleispira antarctica RB 8
Subsystem of EMBL GEMs Oleispira antarctica RB 8, a genome-scale metabolic model of Oleispira antarctica RB 8. It holds 10 reactions and 1 gene.
The model file names no subsystems; reactions are grouped by the subsystem or pathway that their identifiers have in BiGG, VMH, KEGG or MetaCyc, so a group may be only a fragment of its pathway.

1. FASm220
   3 H+ + (S)-Methylmalonyl-CoA + 2 NADPH + Arachidic acid -> CO2 + CoA + H2O + 2 NADP+ + Methyl behenic acid  (cytosol)
   Genes: WP_046009684.1

2. FASm240
   3 H+ + (S)-Methylmalonyl-CoA + 2 NADPH + Methyl behenic acid -> CO2 + CoA + H2O + 2 NADP+ + Dimethyl lignoceric acid  (cytosol)
   Genes: WP_046009684.1

3. FASm260
   3 H+ + (S)-Methylmalonyl-CoA + 2 NADPH + Dimethyl lignoceric acid -> CO2 + CoA + H2O + 2 NADP+ + Tri-methyl hexacosanoate  (cytosol)
   Genes: WP_046009684.1

4. FASm280
   3 H+ + (S)-Methylmalonyl-CoA + 2 NADPH + Tri-methyl hexacosanoate -> CO2 + CoA + H2O + 2 NADP+ + Tetra-methyl octacosanoate  (cytosol)
   Genes: WP_046009684.1

5. PDIMAS
   2 H+ + 2 Tetra-methyl octacosanoate + Phthiocerol A -> 2 H2O + Phthiocerol dimycocerosate A (Mtb)  (cytosol)

6. GGLUCT2
   5 L Glutamyl L alanine -> L-Alanine + 5-Oxoproline  (cytosol)

7. PREPTHS
   14 H+ + 2 Malonyl-CoA + 2 (S)-Methylmalonyl-CoA + 10 NADPH + Eicosanoyl-ACP (n-C20:0) -> 2 CO2 + 4 CoA + 5 H2O + 10 NADP+ + Phthiocerol precursor bound ACP  (cytosol)

8. PREPHACPH
   H2O + Phthiocerol precursor bound ACP -> Acyl carrier protein + H+ + Phthiocerol precursor  (cytosol)

9. PHTHDLS
   H+ + Phthiocerol precursor -> CO2 + Phthiodolone  (cytosol)

10. PHTHS
   S-Adenosyl-L-methionine + NADPH + Phthiodolone -> S-Adenosyl-L-homocysteine + NADP+ + Phthiocerol A  (cytosol)